A KEGG organism pathway
Organism: Fluviibacter phosphoraccumulans (Prokaryotes > Bacteria > Betaproteobacteria > Fluviibacter)
Derived from the reference map by orthology, which does not show that the pathway is active here.
Only part of this genome's gene assignments is listed here.

[Reactions]
Phenylpyruvate <=> L-Phenylalanine. L-Phenylalanine + 2-Oxoglutarate <=> Phenylpyruvate + L-Glutamate (R00694, EC 2.6.1.57, 2.6.1.9). Catalysed by histidinol-phosphate aminotransferase: hisC (SHINM1_013310), hisC2 (SHINM1_014320); aromatic-amino-acid transaminase: aspC (SHINM1_009580).
D-Phenylalanine => Phenylpyruvate. D-Phenylalanine + H2O + Quinone <=> Phenylpyruvate + Ammonia + Hydroquinone (R01374, EC 1.4.5.1). Catalysed by D-amino-acid dehydrogenase: dadA (SHINM1_019650).
L-Phenylalanine => 2-Phenylacetamide. L-Phenylalanine + Oxygen <=> 2-Phenylacetamide + CO2 (R00698, EC 1.11.1.21). Catalysed by catalase-peroxidase: katG (SHINM1_000010).

This pathway is Phenylalanine metabolism - Fluviibacter phosphoraccumulans.
KEGG pathway fpho00360
Class: Metabolism > Amino acid metabolism
